EMBL GEMs Youngiibacter fragilis 232 1: genome-scale metabolic model of Youngiibacter fragilis 232 1
Built automatically with CarveMe from the RefSeq genome (Machado et al. 2018, PMID 30192979).

The model has 1496 reactions, 1065 metabolites and 828 genes. Metabolites by compartment: cytosol 757, extracellular space 161, periplasm 147.
The model file names no subsystems; reactions are grouped by the subsystem or pathway that their identifiers have in BiGG, VMH, KEGG or MetaCyc, so a group may be only a fragment of its pathway.

Subsystems (reactions, genes):
- Exchange and demand reactions: 162, 0
- Alternate Carbon Metabolism: 114, 112
- Cell Envelope Biosynthesis: 109, 44
- Glycerophospholipid metabolism: 108, 18
- Transport, Inner Membrane: 106, 56
- Cofactor and Prosthetic Group Biosynthesis: 95, 93
- Transport: 90, 98
- Nucleotide Salvage Pathway: 88, 49
- Membrane Lipid Metabolism: 42, 21
- Transport, Outer Membrane Porin: 38, 1
- Transport, extracellular: 37, 16
- Inorganic Ion Transport and Metabolism: 28, 16
- Reactions with no subsystem: 23, 21
- Arginine and proline metabolism: 22, 21
- Purine and Pyrimidine Biosynthesis: 22, 22
- Methionine Metabolism: 22, 19
- Tyrosine, Tryptophan, and Phenylalanine Metabolism: 22, 35
- Glycolysis / Gluconeogenesis: 21, 35
- Valine, leucine, and isoleucine metabolism: 17, 18
- Folate Metabolism: 14, 16
- Carbohydrates and related molecules: 14, 8
- Pentose phosphate pathway: 14, 23
- Threonine and Lysine Metabolism: 13, 19
- Histidine metabolism: 13, 14
- Oxidative Phosphorylation: 12, 9
- Cysteine Metabolism: 11, 14
- Amino acids and related molecules: 10, 6
- Citric Acid Cycle: 10, 14
- Glycine and Serine Metabolism: 10, 21
- Murein Recycling: 8, 8
- Pyruvate metabolism: 8, 19
- Energy Metabolism: 8, 9
- Lipids: 7, 5
- Alanine and Aspartate Metabolism: 7, 12
- 4 hydroxyphenylacetate catabolism: 6, 5
- Central Metabolism: 6, 8
- Transport, Outer Membrane: 5, 1
- Nucleotides and nucleic acids: 5, 1
- Butanoate metabolism: 5, 8
- Vitamins and Cofactor Biosynthesis: 5, 3
- Starch and sucrose metabolism: 5, 5
- Valine, leucine and isoleucine degradation: 5, 4
- Anaplerotic Reactions: 5, 4
- NAD Metabolism: 5, 3
- Murein Biosynthesis: 4, 2
- Methylglyoxal Metabolism: 4, 7
- Pyrimidine metabolism: 4, 4
- Putative Transporters: 4, 0
- Glutamate metabolism: 4, 9
- Amino Acid Metabolism: 4, 4
- Fatty Acid Degradation: 3, 2
- Nucleotide Metabolism: 3, 3
- TCA cycle: 3, 2
- Nitrogen metabolism: 3, 3
- Aromatic Compound degradation: 3, 1
- Fatty acid activation: 3, 1
- Fatty Acid Metabolism: 3, 0
- Fructose and mannose metabolism: 3, 3
- Glyoxylate Metabolism: 3, 2
- Fatty acid synthesis: 3, 2
- Aromatic Acid Breakdown: 2, 1
- Glycerolipid metabolism: 2, 3
- Secondary transporters: 2, 2
- Folate biosynthesis: 2, 3
- Riboflavin metabolism: 2, 2
- Polyprenyl Metabolism: 2, 1
- Phosphate and sulfur: 2, 0
- Glucan Metabolism: 2, 1
- Tyrosine metabolism: 2, 2
- Biomass and maintenance functions: 2, 3
- Respiration: 2, 2
- Sulfur metabolism: 2, 0
- Xylan Metabolism: 2, 1
- Aromatic Compounds Degradation, B Ketoadipate pathway: 1, 0
- Benzoate degradation: 1, 2
- Alternate Carbon, Butanediol Metabolism: 1, 4
- Pyruvate Met: 1, 1
- IMP Biosynthesis: 1, 3
- Phenylalanine, tyrosine and tryptophan biosynthesis: 1, 2
- beta-Alanine metabolism: 1, 0
- Urea cycle/amino group metabolism: 1, 1
- Coenzymes and prosthetic groups: 1, 0
- Membrane bioenergetics: 1, 1
- Galactose metabolism: 1, 1
- Glycine, serine and threonine metabolism: 1, 4
- One carbon pool by folate: 1, 1
- Glyoxylate and dicarboxylate metabolism: 1, 2
- Calvin cycle/Pentose phosphate pathway: 1, 1
- Glutathione metabolism: 1, 1
- Nitrite metabolism: 1, 1
- Citrate cycle (TCA cycle): 1, 1
- Fatty acid elongation: 1, 2
- Laminarine Metabolism: 1, 1
- Photosynthesis: 1, 1
- 1 2 Propanediol Catabolism: 1, 1
- Inositol Metabolism: 1, 1
- Nicotinate and nicotinamide metabolism: 1, 1
- Purine metabolism: 1, 1
- Nitrate Reduction Pathway: 1, 0
- Redox Metabolism: 1, 1
- Starch metabolism: 1, 1
- Vitamin B6 metabolism: 1, 1
- Raffinose Metabolism: 1, 1
- Alanine, aspartate and glutamate metabolism: 1, 1
- SUCC transport: 1, 1
- Lipopolysaccharide biosynthesis: 1, 1
- Cofactor and Prosthetic Group Metabolism: 1, 3
- ATP-driven transport: 1, 5
- Glycine, serine, alanine, and threonine metabolism: 1, 1
- Thiamine metabolism: 1, 0
- Tryptophan metabolism: 1, 2
- Aminosugar metabolism: 1, 2

Biomass reaction Biomass reaction: 0.000215957 10-Formyltetrahydrofolate + 0.497466 L-Alanine + 0.000215957 S-Adenosyl-L-methionine + 0.286451 L-Arginine + 0.233442 L-Asparagine + 0.233442 L-Aspartate + 52.4155 ATP + 0.00504062 Calcium + 0.00504062 Chloride + 0.000557809 Coenzyme A + 9.68419e-05 Co2+ + 0.129292 CTP + 0.000686609 Cu2+ + 0.0886878 L-Cysteine + 0.0253397 DATP + 0.0261638 DCTP + 0.0261638 DGTP + 0.0253397 DTTP + 0.000215957 Flavin adenine dinucleotide oxidized + 0.00650293 Fe2+ + 0.00756142 Fe3+ + 0.254849 L-Glutamine + 0.254849 L-Glutamate + 0.59329 Glycine + 0.208303 GTP + 47.0666 H2O + 0.0917461 L-Histidine + 0.281354 L-Isoleucine + 0.189029 Potassium + 0.436303 L-Leucine + 0.332324 L-Lysine + 0.148832 L-Methionine + 0.00840103 Magnesium + 0.000215957 5,10-Methylenetetrahydrofolate + 0.000669178 Mn2+ + 9.68419e-05 Menaquinol 8 + 0.00177318 Nicotinamide adenine dinucleotide + 0.000432883 Nicotinamide adenine dinucleotide phosphate + 0.179414 L-Phenylalanine + 0.214074 L-Proline + 0.000215957 Pyridoxal 5'-phosphate + 0.000215957 Riboflavin + 0.208977 L-Serine + 0.004201 Sulfate + 0.000215957 5,6,7,8-Tetrahydrofolate + 0.000215957 Thiamine diphosphate + 0.245675 L-Threonine + 0.0550478 L-Tryptophan + 0.133541 L-Tyrosine + 0.0968419 Undecaprenyl-diphospho-N-acetylmuramoyl-(N-acetylglucosamine)-L-ala-D-glu-meso-2,6-diaminopimeloyl-D-ala-D-ala + 0.139553 UTP + 0.409798 L-Valine + 0.000330231 Zinc => 52.2462 ADP + 52.2462 H+ + 52.242 Phosphate + 0.749462 Diphosphate